D-alanine biosynthesis in Pseudorhodoplanes sinuspersici

Class: Amino-acid biosynthesis. Proteins placed by automatic annotation (unreviewed entries).

Sub-pathway: D-alanine from L-alanine
Step 1 of 1: alanine racemase (EC 5.1.1.1). Genes: CAK95_25905 (A0A1W6ZYC8)
  L-alanine = D-alanine [RHEA:20249]
